Phytoene biosynthesis in Ustilago bromivora

Class: Carotenoid biosynthesis. Proteins placed by automatic annotation (unreviewed entries).

Sub-pathway: all-trans-phytoene from geranylgeranyl diphosphate
Step 1 of 1: 15-cis-phytoene synthase (EC 2.5.1.32); lycopene beta-cyclase (EC 5.5.1.19). Genes: UBRO2_01267 (A0A1K0G2J1)
  2 (2E,6E,10E)-geranylgeranyl diphosphate = 15-cis-phytoene + 2 diphosphate [RHEA:34475]
  gamma-carotene = all-trans-beta-carotene [RHEA:32239]
  all-trans-lycopene = gamma-carotene [RHEA:32219]
